One subsystem of EMBL GEMs Pseudovibrio ascidiaceicola DSM 16392, a genome-scale metabolic model of Pseudovibrio ascidiaceicola DSM 16392: 12 reactions and 9 genes.
The model file names no subsystems; reactions are grouped by the subsystem or pathway that their identifiers have in BiGG, VMH, KEGG or MetaCyc, so a group may be only a fragment of its pathway.

1. N-Acetylneuraminate pyruvate-lyase, EC 2.5.1.56
   N-Acetyl-D-mannosamine + H2O + Phosphoenolpyruvate → N-Acetylneuraminate + Phosphate  (cytosol)
   Genes: WP_093524381.1

2. Murein D,D-carboxypeptidase (murein5p3p) (periplasm), EC 3.4.16.4
   H2O + Two linked disacharide pentapeptide and tripeptide murein units (uncrosslinked, middle of chain) → D-Alanine + Two linked disacharide tetrapeptide and tripeptide murein units (uncrosslinked, middle of chain)  (periplasm)
   Genes: WP_093516166.1 or WP_093521824.1 or WP_093523396.1

3. Murein polymerizing transglycosylase
   2 Undecaprenyl-diphospho-N-acetylmuramoyl-(N-acetylglucosamine)-L-ala-D-glu-meso-2,6-diaminopimeloyl-D-ala-D-ala [cytosol] → 2 H+ [cytosol] + 2 Undecaprenyl diphosphate [cytosol] + Two linked disacharide pentapeptide murein units (uncrosslinked, middle of chain) [periplasm]
   Genes: WP_093517020.1 or WP_093518502.1 or WP_093520998.1 or WP_093522040.1

4. Murein crosslinking transpeptidase 1A:(A2pm->D-ala) (periplasm)
   Two linked disacharide pentapeptide murein units (uncrosslinked, middle of chain) → D-Alanine + Two disacharide linked murein units, pentapeptide crosslinked tetrapeptide (A2pm->D-ala) (middle of chain)  (periplasm)
   Genes: WP_093518502.1 or WP_093522040.1

5. Murein D,D-carboxypeptidase (murein5px4p) (periplasm), EC 3.4.16.4
   H2O + Two disacharide linked murein units, pentapeptide crosslinked tetrapeptide (A2pm->D-ala) (middle of chain) → D-Alanine + Two disacharide linked murein units, tetrapeptide corsslinked tetrapeptide (A2pm->D-ala) (middle of chain)  (periplasm)
   Genes: WP_093516166.1 or WP_093521824.1 or WP_093523396.1

6. Murein crosslinking transpeptidase 1B:(A2pm->A2pm) (periplasm)
   Two linked disacharide pentapeptide murein units (uncrosslinked, middle of chain) → D-Alanyl-D-alanine + Two disacharide linked murein units, pentapeptide corsslinked tripeptide (A2pm->A2pm) (middle of chain)  (periplasm)
   Genes: WP_093522040.1

7. Murein L,D-carboxypeptidase (murein5px3p) (periplasm), EC 3.4.17.13
   H2O + Two disacharide linked murein units, pentapeptide corsslinked tripeptide (A2pm->A2pm) (middle of chain) → D-Alanyl-D-alanine + Two disacharide linked murein units, tripeptide crosslinked tripeptide (A2pm->A2pm) (middle of chain)  (periplasm)

8. Murein D,D-carboxypeptidase (murein5p5p) (periplasm), EC 3.4.16.4
   H2O + Two linked disacharide pentapeptide murein units (uncrosslinked, middle of chain) → D-Alanine + Two linked disacharide pentapeptide and tetrapeptide murein units (uncrosslinked, middle of chain)  (periplasm)
   Genes: WP_093516166.1 or WP_093521824.1 or WP_093523396.1

9. Murein D,D-carboxypeptidase (murein5p4p) (periplasm), EC 3.4.16.4
   H2O + Two linked disacharide pentapeptide and tetrapeptide murein units (uncrosslinked, middle of chain) → D-Alanine + Two linked disacharide tetrapeptide murein units (uncrosslinked, middle of chain)  (periplasm)
   Genes: WP_093516166.1 or WP_093521824.1 or WP_093523396.1

10. Murein polymerizing transglycosylase 2 (three linked units)
   Undecaprenyl-diphospho-N-acetylmuramoyl-(N-acetylglucosamine)-L-ala-D-glu-meso-2,6-diaminopimeloyl-D-ala-D-ala [cytosol] + Two linked disacharide pentapeptide murein units (uncrosslinked, middle of chain) [periplasm] → H+ [cytosol] + Undecaprenyl diphosphate [cytosol] + Three linked disacharide pentapeptide murein units (uncrosslinked, middle of chain) [periplasm]
   Genes: WP_093516047.1 or WP_093522040.1

11. Murein crosslinking transpeptidase 1A:(A2pm->D-ala) (periplasm)
   Three linked disacharide pentapeptide murein units (uncrosslinked, middle of chain) → 2 D-Alanine + Three disacharide linked murein units (pentapeptide crosslinked tetrapeptide (A2pm->D-ala) tetrapeptide corsslinked tetrapeptide (A2pm->D-ala)) (middle of chain)  (periplasm)
   Genes: WP_093518502.1 or WP_093522040.1

12. Murein D,D-carboxypeptidase (murein5px4px4p) (periplasm), EC 3.4.16.4
   H2O + Three disacharide linked murein units (pentapeptide crosslinked tetrapeptide (A2pm->D-ala) tetrapeptide corsslinked tetrapeptide (A2pm->D-ala)) (middle of chain) → D-Alanine + Three disacharide linked murein units (tetrapeptide crosslinked tetrapeptide (A2pm->D-ala) & tetrapeptide corsslinked tetrapeptide (A2pm->D-ala)) (middle of chain)  (periplasm)
   Genes: WP_093516166.1 or WP_093521824.1 or WP_093523396.1

Genes: WP_093524381.1, WP_093518502.1, WP_093522040.1, WP_093516166.1, WP_093521824.1, WP_093523396.1, WP_093517020.1, WP_093520998.1, WP_093516047.1

Subsystem: Murein Biosynthesis